EMBL GEMs Colwellia chukchiensis CGMCC1 9127: Valine, leucine, and isoleucine metabolism
Organism: Colwellia chukchiensis CGMCC1 9127
17 reactions and 18 genes.
The model file names no subsystems; reactions are grouped by the subsystem or pathway that their identifiers have in BiGG, VMH, KEGG or MetaCyc, so a group may be only a fragment of its pathway.

reaction | equation | compartment | EC | gene rule | PMID
ACLS: Acetolactate synthase | H+ + 2 Pyruvate -> (S)-2-Acetolactate + CO2 | cytosol | 2.2.1.6 | (WP_085285562.1 and WP_085285563.1) or (WP_085286013.1 and WP_085286014.1) | -
KARA1: Ketol-acid reductoisomerase (2,3-dihydroxy-3-methylbutanoate) | (R)-2,3-Dihydroxy-3-methylbutanoate + NADP+ <-> (S)-2-Acetolactate + H+ + NADPH | cytosol | 1.1.1.86 | WP_085286017.1 | -
DHAD1: Dihydroxy-acid dehydratase (2,3-dihydroxy-3-methylbutanoate) | (R)-2,3-Dihydroxy-3-methylbutanoate -> 3-Methyl-2-oxobutanoate + H2O | cytosol | 4.2.1.9 | WP_085282833.1 or WP_085286011.1 | -
IPPS: 2-isopropylmalate synthase | 3-Methyl-2-oxobutanoate + Acetyl-CoA + H2O -> 3-Carboxy-3-hydroxy-4-methylpentanoate + CoA + H+ | cytosol | 2.3.3.13 | WP_074498714.1 or WP_085283739.1 | -
IPPMIb: 2-isopropylmalate hydratase | 2-Isopropylmaleate + H2O <-> 3-Carboxy-3-hydroxy-4-methylpentanoate | cytosol | 4.2.1.33 | (WP_085283733.1 and WP_085283735.1) or (WP_085286209.1 and WP_085286210.1) | -
VALDHr: Valine dehydrogenase | H2O + NAD+ + L-Valine <-> 3-Methyl-2-oxobutanoate + H+ + NADH + Ammonium | cytosol | 1.4.1.23, 1.4.1.9 | WP_085285868.1 | -
VALTA: Valine transaminase | 2-Oxoglutarate + L-Valine <-> 3-Methyl-2-oxobutanoate + L-Glutamate | cytosol | 2.6.1.6 | WP_085286012.1 | -
ILETA: Isoleucine transaminase | 2-Oxoglutarate + L-Isoleucine <-> (S)-3-Methyl-2-oxopentanoate + L-Glutamate | cytosol | 2.6.1.42 | WP_085286012.1 | -
LEUTAi: Leucine transaminase (irreversible) | 4-Methyl-2-oxopentanoate + L-Glutamate -> 2-Oxoglutarate + L-Leucine | cytosol | 2.6.1.67 | WP_085286012.1 | -
LLEUDr: L leucine dehydrogenase | H2O + L-Leucine + NAD+ <-> 4-Methyl-2-oxopentanoate + H+ + NADH + Ammonium | cytosol | 1.4.1.9 | WP_085285868.1 | -
IPMD: 3-isopropylmalate dehydrogenase | 3-Carboxy-2-hydroxy-4-methylpentanoate + NAD+ -> 3-Carboxy-4-methyl-2-oxopentanoate + H+ + NADH | cytosol | 1.1.1.85 | WP_085283737.1 | -
OMCDC: 2-Oxo-4-methyl-3-carboxypentanoate decarboxylation | 3-Carboxy-4-methyl-2-oxopentanoate + H+ -> 4-Methyl-2-oxopentanoate + CO2 | cytosol | 1.1.1.85 | WP_085283737.1 (can also be spontaneous) | -
IPPMIa: 3-isopropylmalate dehydratase | 3-Carboxy-2-hydroxy-4-methylpentanoate <-> 2-Isopropylmaleate + H2O | cytosol | 4.2.1.33 | (WP_085283733.1 and WP_085283735.1) or (WP_085286209.1 and WP_085286210.1) | -
THRD_L: L-threonine deaminase | L-Threonine -> 2-Oxobutanoate + Ammonium | cytosol | 4.3.1.19 | WP_085282992.1 or WP_085286010.1 | -
ACHBS: 2-aceto-2-hydroxybutanoate synthase | 2-Oxobutanoate + H+ + Pyruvate -> (S)-2-Aceto-2-hydroxybutanoate + CO2 | cytosol | 2.2.1.6 | (WP_085285562.1 and WP_085285563.1) or (WP_085286013.1 and WP_085286014.1) | -
KARA2: Ketol-acid reductoisomerase (2-Acetolactate) | (S)-2-Aceto-2-hydroxybutanoate + H+ + NADPH <-> (R)-2,3-Dihydroxy-3-methylpentanoate + NADP+ | cytosol | 1.1.1.86 | WP_085286017.1 | -
DHAD2: Dihydroxy-acid dehydratase (2,3-dihydroxy-3-methylpentanoate) | (R)-2,3-Dihydroxy-3-methylpentanoate -> (S)-3-Methyl-2-oxopentanoate + H2O | cytosol | 4.2.1.9 | WP_085282833.1 or WP_085286011.1 | -

Genes: WP_085285562.1, WP_085285563.1, WP_085286013.1, WP_085286014.1, WP_085282833.1, WP_085286011.1, WP_085286012.1, WP_085283737.1, WP_085283733.1, WP_085283735.1, WP_085286209.1, WP_085286210.1, WP_074498714.1, WP_085283739.1, WP_085286017.1, WP_085285868.1, WP_085282992.1, WP_085286010.1